# RNA processing > RNA homeostasis > mRNA deadenylation-dependent decay > mRNA decapping complex > hydrolase component DCP2

Organism: Zea mays
Source: MapMan bin assignment (MapMan store resource 537)

Genes assigned to this bin (3):
- LOC100283962 (mRNA decapping enzyme 2)
- Zm00001d019468
- LOC100275780 (uncharacterized LOC100275780)

Identifier: 16.4.3.2.2
Parent bin: RNA processing > RNA homeostasis > mRNA deadenylation-dependent decay > mRNA decapping complex
